DTDP-L-rhamnose biosynthesis in Chromobacterium paludis

Class: Carbohydrate biosynthesis. Proteins placed by automatic annotation (unreviewed entries).

Member: dTDP-4-dehydrorhamnose 3,5-epimerase (EC 5.1.3.13). Genes: rfbC (FYK34_20185, A0A5C1DP65)
  dTDP-4-dehydro-6-deoxy-alpha-D-glucose = dTDP-4-dehydro-beta-L-rhamnose [RHEA:16969]
Member: dTDP-4-dehydrorhamnose reductase (EC 1.1.1.133). Genes: rfbD (FYK34_20195, A0A5C1DMM1)
  dTDP-beta-L-rhamnose + NADP(+) = dTDP-4-dehydro-beta-L-rhamnose + NADPH + H(+) [RHEA:21796]
